Organism: Shigella flexneri. Proteins placed by automatic annotation (unreviewed entries).

Other members. Genes: SF2430 (A0A0H2VWU9)

Pathway: sucrose metabolism (glycan biosynthesis) in Shigella flexneri.
